Organism: Arabidopsis thaliana
Source: MapMan bin assignment (PLAZA 5.0)

Genes assigned to this bin (3):
- GSTL2 (glutathione transferase lambda 2)
- GSTL1 (glutathione transferase lambda 1)
- GSTL3 (Glutathione S-transferase family protein)

MapMan bin: Redox homeostasis > glutathione-based redox regulation > glutathione S-transferase activities > class lambda glutathione S-transferase
Identifier: 10.3.3.5
Parent bin: Redox homeostasis > glutathione-based redox regulation > glutathione S-transferase activities
